Galactose metabolism in Aquimarina aggregata

Class: Carbohydrate metabolism. Proteins placed by automatic annotation (unreviewed entries).

Member: UDP-glucose--hexose-1-phosphate uridylyltransferase (EC 2.7.7.12). Genes: AWE51_16585 (A0A163D3D4)
  alpha-D-galactose 1-phosphate + UDP-alpha-D-glucose = alpha-D-glucose 1-phosphate + UDP-alpha-D-galactose [RHEA:13989]
Member: UDP-glucose 4-epimerase (EC 5.1.3.2). Genes: AWE51_16635 (A0A163D3S8)
  UDP-alpha-D-glucose = UDP-alpha-D-galactose [RHEA:22168]
